Dimethylallyl diphosphate biosynthesis in Ustilaginoidea virens

Class: Isoprenoid biosynthesis. Proteins placed by automatic annotation (unreviewed entries).

Sub-pathway: dimethylallyl diphosphate from isopentenyl diphosphate
Step 1 of 1: isopentenyl-diphosphate Delta-isomerase (EC 5.3.3.2). Genes: UV8b_04419 (A0A063BM75)
  isopentenyl diphosphate = dimethylallyl diphosphate [RHEA:23284]
